# Predicted complex FCGR1A-PCDH17
Organism: Homo sapiens
Complex Portal accession: CPX-21910

Components:
PCDH17 (Protocadherin-17, UniProt O14917)
FCGR1A (High affinity immunoglobulin gamma Fc receptor I, UniProt P12314)

hu.MAP: huMAP3_04988.1
Evidence: machine learning method evidence used in automatic assertion (ECO:0008004)